Organism: Elaeis guineensis
Source: MapMan bin assignment (PLAZA 5.0)

Core components (4):
p5.00_sc00025_p0124, p5.00_sc00025_p0125, p5.00_sc00083_p0062, p5.00_sc00143_p0007

Components (14):
p5.00_sc00002_p0477, p5.00_sc00012_p0038, p5.00_sc00012_p0134, p5.00_sc00013_p0124, p5.00_sc00019_p0199, p5.00_sc00021_p0050, p5.00_sc00033_p0006, p5.00_sc00049_p0147, p5.00_sc00050_p0067, p5.00_sc00054_p0028, p5.00_sc00068_p0090, p5.00_sc00077_p0089, p5.00_sc00120_p0031, p5.00_sc00508_p0016

Recruitment to (1):
p5.00_sc00077_p0010

MapMan bin: RNA processing > pre-mRNA splicing > spliceosome-associated non-snRNP MOS4-associated complex (MAC)
Identifier: 16.2.5
Parent bin: RNA processing > pre-mRNA splicing
Child terms with annotated genes: RNA processing > pre-mRNA splicing > spliceosome-associated non-snRNP MOS4-associated complex (MAC) > core components (4); RNA processing > pre-mRNA splicing > spliceosome-associated non-snRNP MOS4-associated complex (MAC) > associated components (14); RNA processing > pre-mRNA splicing > spliceosome-associated non-snRNP MOS4-associated complex (MAC) > recruitment to spliceosome (1)
